Alpha-ribazole biosynthesis in Shewanella atlantica

Class: Nucleoside biosynthesis. Proteins placed by automatic annotation (unreviewed entries).

Sub-pathway: alpha-ribazole from 5,6-dimethylbenzimidazole
Step 1 of 2: nicotinate-nucleotide--dimethylbenzimidazole phosphoribosyltransferase (EC 2.4.2.21). Genes: cobT (EKG39_18780, A0A431W0D7)
  5,6-dimethylbenzimidazole + nicotinate beta-D-ribonucleotide = alpha-ribazole 5'-phosphate + nicotinate + H(+) [RHEA:11196]
